EMBL GEMs Treponema caldarium DSM 7334: Transport, extracellular
Organism: Treponema caldarium DSM 7334
24 reactions and 15 genes.
The model file names no subsystems; reactions are grouped by the subsystem or pathway that their identifiers have in BiGG, VMH, KEGG or MetaCyc, so a group may be only a fragment of its pathway.

1. Acetaldehyde reversible transport
   Acetaldehyde [extracellular space] <=> Acetaldehyde [cytosol]
   Genes: none (spontaneous)

2. 2 oxoglutarate reversible transport via symport
   2-Oxoglutarate [extracellular space] + H+ [extracellular space] <=> 2-Oxoglutarate [cytosol] + H+ [cytosol]
   Genes: WP_013967737.1

3. Benzoate transport (diffusion)
   Benzoate [extracellular space] <=> Benzoate [cytosol]
   Genes: none (spontaneous)

4. Choline transport via proton symport
   Choline [extracellular space] + H+ [extracellular space] <=> Choline [cytosol] + H+ [cytosol]

5. CO2 transporter via diffusion
   CO2 [extracellular space] <=> CO2 [cytosol]
   Genes: none (spontaneous)

6. D lactate transport via proton symport
   H+ [extracellular space] + D-Lactate [extracellular space] <=> H+ [cytosol] + D-Lactate [cytosol]

7. Deoxyribose transport via ABC system
   ATP [cytosol] + H2O [cytosol] + Deoxyribose [extracellular space] => ADP [cytosol] + H+ [cytosol] + Phosphate [cytosol] + Deoxyribose [cytosol]
   Genes: WP_013968280.1 and WP_013968281.1 and WP_013968282.1 and WP_013968283.1

8. Ethanolamine transport via diffusion  extracellular
   Ethanolamine [extracellular space] <=> Ethanolamine [cytosol]

9. L-fucose transport via proton symport
   L-Fucose [extracellular space] + H+ [extracellular space] <=> L-Fucose [cytosol] + H+ [cytosol]

10. Guanine reversible transport via proton symport
   Guanine [extracellular space] + H+ [extracellular space] => Guanine [cytosol] + H+ [cytosol]
   Genes: WP_013969911.1

11. H2O transport via diffusion
   H2O [extracellular space] <=> H2O [cytosol]
   Genes: none (spontaneous)

12. H2St
   Hydrogen sulfide [extracellular space] <=> Hydrogen sulfide [cytosol]
   Genes: none (spontaneous)

13. Hypoxanthine reversible transport via proton symport
   H+ [extracellular space] + Hypoxanthine [extracellular space] => H+ [cytosol] + Hypoxanthine [cytosol]
   Genes: WP_013969911.1

14. Potassium reversible transport  via proton symport
   H+ [extracellular space] + Potassium [extracellular space] => H+ [cytosol] + Potassium [cytosol]
   Genes: WP_013969899.1 or WP_013970214.1

15. Maltotetraose transport via ABC system, EC 3.6.3
   ATP [cytosol] + H2O [cytosol] + Maltotetraose [extracellular space] => ADP [cytosol] + H+ [cytosol] + Maltotetraose [cytosol] + Phosphate [cytosol]

16. Melibiose transport in via symport
   H+ [extracellular space] + Melibiose [extracellular space] => H+ [cytosol] + Melibiose [cytosol]
   Genes: WP_013969486.1

17. Sodium proton antiporter  HNA is 11
   Sodium [cytosol] + H+ [extracellular space] => H+ [cytosol] + Sodium [extracellular space]
   Genes: WP_013968335.1 or WP_013968336.1 or WP_013969017.1

18. Ammonia reversible transport
   Ammonium [extracellular space] <=> Ammonium [cytosol]
   Genes: WP_013969100.1 (can also be spontaneous)

19. O2 transport  diffusion
   O2 [extracellular space] <=> O2 [cytosol]
   Genes: none (spontaneous)

20. L proline reversible transport via proton symport
   H+ [extracellular space] + L-Proline [extracellular space] <=> H+ [cytosol] + L-Proline [cytosol]
   Genes: WP_013968717.1

21. Putrescine/ornithine antiporter
   Ornithine [cytosol] + Putrescine [extracellular space] <=> Putrescine [cytosol] + Ornithine [extracellular space]

22. Spermidine transport out via proton antiport
   Spermidine [cytosol] + H+ [extracellular space] => H+ [cytosol] + Spermidine [extracellular space]

23. Uracil transport via facilated diffusion
   Uracil [extracellular space] <=> Uracil [cytosol]
   Genes: WP_013968083.1

24. Urea transport via facilitate diffusion
   Urea [extracellular space] <=> Urea [cytosol]